Organism: Oryzicola mucosus. Proteins placed by automatic annotation (unreviewed entries).

Member: trehalose-phosphatase (EC 3.1.3.12). Genes: otsB (ICI42_11635, A0A8J6PJC5)
  alpha,alpha-trehalose 6-phosphate + H2O = alpha,alpha-trehalose + phosphate [RHEA:23420]

Pathway: trehalose biosynthesis (glycan biosynthesis) in Oryzicola mucosus.
